Entner-Doudoroff pathway in Sedimentisphaera salicampi ST-PulAB-D4

Genome GCF_002117005.1 (Planctomycetota); 1 of 1 orthologous groups present.

- Eda, 2-keto-3-deoxy-6-phosphogluconate aldolase (COG0800; EC 4.1.2.14): STSP1_RS00335 (WP_085754436.1, 225 aa), STSP1_RS06785 (WP_085755629.1, 214 aa)
  2-dehydro-3-deoxy-6-phospho-D-gluconate = D-glyceraldehyde 3-phosphate + pyruvate
